Myo-inositol degradation into acetyl-CoA in Lentibacillus persicus

Class: Polyol metabolism. Proteins placed by automatic annotation (unreviewed entries).

Sub-pathway: acetyl-CoA from myo-inositol
Step 7 of 7: methylmalonate-semialdehyde dehydrogenase (CoA acylating) (EC 1.2.1.27). Genes: iolA (SAMN05216238_11638, A0A1I2AMT4)
  2-methyl-3-oxopropanoate + NAD(+) + CoA + H2O = propanoyl-CoA + hydrogencarbonate + NADH + H(+) [RHEA:20804]
  3-oxopropanoate + NAD(+) + CoA + H2O = hydrogencarbonate + acetyl-CoA + NADH + H(+) [RHEA:76615]
